Pathway: Biosynthesis of vancomycin group antibiotics - Desulfarculus baarsii
KEGG pathway dbr01055
Organism: Desulfarculus baarsii (Prokaryotes > Bacteria > Thermodesulfobacteriota > Desulfarculus)
Derived from the reference map by orthology, which does not show that the pathway is active here.
Class: Metabolism > Metabolism of terpenoids and polyketides

[Reactions]
- dTDP-glucose => dTDP-4-oxo-6-deoxy-D-glucose. dTDP-glucose <=> dTDP-4-oxo-6-deoxy-D-glucose + H2O (R06513, EC 4.2.1.46). Catalysed by dTDP-glucose 4,6-dehydratase: Deba_2288.
- dTDP-3,4-dioxo-2,6-dideoxy-D-glucose => dTDP-3-amino-2,3,6-trideoxy-4-keto-D-glucose. dTDP-3,4-dioxo-2,6-dideoxy-D-glucose + L-Glutamate <=> dTDP-3-amino-2,3,6-trideoxy-4-keto-D-glucose + 2-Oxoglutarate (R06631, EC 2.6.1.-). Catalysed by dTDP-3-amino-2,3,6-trideoxy-4-keto-D-glucose/dTDP-3-amino-3,4,6-trideoxy-alpha-D-glucose/dTDP-2,6-dideoxy-D-kanosamine transaminase: Deba_0354.
